N-acetylneuraminate degradation in Mycolicibacterium psychrotolerans

Class: Amino-sugar metabolism. Proteins placed by automatic annotation (unreviewed entries).

Sub-pathway: D-fructose 6-phosphate from N-acetylneuraminate
Step 5 of 5: glucosamine-6-phosphate deaminase (EC 3.5.99.6). Genes: nagB (MPSYJ_05010, A0A7I7M4W7)
  alpha-D-glucosamine 6-phosphate + H2O = beta-D-fructose 6-phosphate + NH4(+) [RHEA:12172]
